Organism: Durio zibethinus
Source: MapMan bin assignment (PLAZA 5.0)

Scaffold component (5):
Duzib264G0830, Duzib268G0083, Duzib187G1313, Duzib251G0892, Duzib248G1286

Substrate adaptor activities (50):
Duzib041G0733, Duzib068G0506, Duzib068G0640, Duzib084G0568, Duzib093G0090, Duzib093G0471, Duzib093G1312, Duzib106G0339, Duzib106G0952, Duzib106G1806, Duzib114G0585, Duzib114G0966, Duzib116G0071, Duzib116G0306, Duzib128G0784, Duzib128G1589, Duzib128G1634, Duzib132G0745, Duzib132G1054, Duzib133G0646, Duzib133G0916, Duzib133G1386, Duzib133G1496, Duzib138G1084, Duzib138G1313,
Duzib138G1477, Duzib138G1757, Duzib147G0695, Duzib147G1336, Duzib147G1470, Duzib151G0765, Duzib151G1100, Duzib168G0305, Duzib168G2037, Duzib177G0282, Duzib187G1263, Duzib187G1517, Duzib187G1778, Duzib205G0027, Duzib205G0478, Duzib211G0679, Duzib212G0612, Duzib213G0142, Duzib248G0007, Duzib248G0988, Duzib248G1411, Duzib251G0138, Duzib264G0971, Duzib268G1441, Duzib268G1656

MapMan bin: Protein homeostasis > ubiquitin-proteasome system > ubiquitin-fold protein conjugation > Cullin-based ubiquitylation complexes > CUL3-BTB E3 ubiquitin ligase complexes
Identifier: 19.2.2.8.2
Parent bin: Protein homeostasis > ubiquitin-proteasome system > ubiquitin-fold protein conjugation > Cullin-based ubiquitylation complexes
Child terms with annotated genes: Protein homeostasis > ubiquitin-proteasome system > ubiquitin-fold protein conjugation > Cullin-based ubiquitylation complexes > CUL3-BTB E3 ubiquitin ligase complexes > scaffold component CUL3 (5); Protein homeostasis > ubiquitin-proteasome system > ubiquitin-fold protein conjugation > Cullin-based ubiquitylation complexes > CUL3-BTB E3 ubiquitin ligase complexes > BTB/POZ substrate adaptor activities (50)
